Protein ubiquitination in Plasmodium yoelii 17X

Class: Protein modification. Proteins placed by automatic annotation (unreviewed entries).

Other members. Genes: YYC_03401 (V7PHX9), YYC_03787 (V7PIM7), YYC_03222 (V7PK75), YYC_02037 (V7PNG4), YYC_01865 (V7PQ71), YYC_01686 (V7PS74), YYC_01576 (V7PUD8), YYC_00106 (V7PUM9)
